5-methoxycarbonylmethyl-2-thiouridine-tRNA biosynthesis in Myotis brandtii

Class: tRNA modification. Proteins placed by automatic annotation (unreviewed entries).

Member: tRNA carboxymethyluridine synthase (EC 2.3.1.311). Genes: D623_10002593 (S7MDX3)
  uridine(34) in tRNA + acetyl-CoA + S-adenosyl-L-methionine + H2O = 5-(carboxymethyl)uridine(34) in tRNA + 5'-deoxyadenosine + L-methionine + CoA + 2 H(+) [RHEA:61020]
Other members. Genes: D623_10031579 (S7MH30), D623_10006883 (S7MV81), D623_10028755 (S7N4R6), CTU2 (D623_10035255, S7P5F4), D623_10028757 (S7PTX6), D623_10021022 (S7PWX7), URM1 (D623_10025013, S7Q1L3)
